Proline degradation in Cytobacillus gottheilii 1839

Genome GCF_018582665.1 (Bacilli); 2 of 2 orthologous groups present.

- AdhE, Succinate-semialdehyde dehydrogenase (COG1012; EC 1.2.1.16): J1899_RS02725 (WP_214477382.1, 515 aa), J1899_RS05045 (WP_214477911.1, 485 aa), J1899_RS05065 (WP_214477915.1, 485 aa), J1899_RS11850 (WP_214473878.1, 485 aa), J1899_RS12035 (WP_214473942.1, 487 aa), J1899_RS12305 (WP_214474015.1, 494 aa), J1899_RS13470 (WP_214474475.1, 473 aa), J1899_RS15915 (WP_214475156.1, 864 aa), J1899_RS19180 (WP_214475992.1, 456 aa)
- PutA, Proline dehydrogenase (COG0506; EC 1.5.5.2): J1899_RS04715 (WP_214477887.1, 325 aa), J1899_RS18925 (WP_214475901.1, 314 aa)
